A KEGG organism pathway
Organism: Ciona intestinalis (yellow sea squirt) (Eukaryotes > Animals > other Chordates > Tunicates)
Derived from the reference map by orthology, which does not show that the pathway is active here.

Reaction sequence 1
1) [Protein]-L-serine => (Xyl)1 (Ser)1. UDP-D-xylose + [Protein]-L-serine <=> UDP + G00154 (R05925, EC 2.4.2.26). Catalysed by protein xylosyltransferase: xt (619275).
2) (Xyl)1 (Ser)1 => (Gal)1 (Xyl)1 (Ser)1. UDP-D-galactose + G00154 <=> UDP + G00155 (R05926, EC 2.4.1.133). Catalysed by xylosylprotein 4-beta-galactosyltransferase: 100175307, 779002.
3) (Gal)1 (Xyl)1 (Ser)1 => (Gal)2 (Xyl)1 (Ser)1. UDP-D-galactose + G00155 <=> UDP + G00156 (R05927, EC 2.4.1.134). Catalysed by galactosylxylosylprotein 3-beta-galactosyltransferase: b3galt6 (778996).
4) (Gal)2 (Xyl)1 (Ser)1 => (Gal)2 (GlcA)1 (Xyl)1 (Ser)1. UDP-D-glucuronate + G00156 <=> UDP + G00157 (R05928, EC 2.4.1.135). Catalysed by galactosylgalactosylxylosylprotein 3-beta-glucuronosyltransferase 3: 100101808, uglcat2l (100169942), 100175613, 100175845, 100177555, 100184469, uglcat1 (778533).

Reaction sequence 2
1) (Gal)2 (GlcA)1 (Xyl)1 (Ser)1 => (Gal)2 (GalNAc)1 (GlcA)1 (Xyl)1 (Ser)1. UDP-N-acetyl-D-galactosamine + G00157 <=> UDP + G00158 (R05929, EC 2.4.1.174). Catalysed by chondroitin sulfate N-acetylgalactosaminyltransferase 1/2: 100177589.
2) (Gal)2 (GalNAc)1 (GlcA)1 (Xyl)1 (Ser)1 => (Gal)2 (GalNAc)1 (GlcA)2 (Xyl)1 (Ser)1. UDP-D-glucuronate + G00158 <=> UDP + G00159 (R05931, EC 2.4.1.226). Catalysed by chondroitin polymerizing factor 2: 100187456, not6 (445607); chondroitin sulfate synthase: 100175459, 100177392, 100177677, 100185337, 100186153, 100186501.
3) (Gal)2 (GalNAc)1 (GlcA)2 (Xyl)1 (Ser)1 => (Gal)2 (GalNAc)2 (GlcA)2 (Xyl)1 (Ser)1. UDP-N-acetyl-D-galactosamine + G00159 <=> UDP + G00160 (R05932, EC 2.4.1.175). Catalysed by chondroitin sulfate synthase: 100175459, 100177392, 100177677, 100185337, 100186153, 100186501.

Other genes on the map
  100185749: carbohydrate sulfotransferase 11-like [K01017; EC 2.8.2.5]
  100178766: carbohydrate sulfotransferase 3 [K01020; EC 2.8.2.17]
  100185000: carbohydrate sulfotransferase 3-like [K01020; EC 2.8.2.17]
  100177245: uronyl 2-sulfotransferase-like [K03193; EC 2.8.2.-]
  100186176: uronyl 2-sulfotransferase-like [K03193; EC 2.8.2.-]
  100187278: uronyl 2-sulfotransferase [K03193; EC 2.8.2.-]
  101241979: uronyl 2-sulfotransferase-like isoform X1 [K03193; EC 2.8.2.-]
  101242428: uronyl 2-sulfotransferase-like [K03193; EC 2.8.2.-]
  108951008: uronyl 2-sulfotransferase-like isoform X1 [K03193; EC 2.8.2.-]
  101241926: carbohydrate sulfotransferase 11-like [K07779; EC 2.8.2.5]
  101242358: carbohydrate sulfotransferase 11-like [K07779; EC 2.8.2.5]

The pathway described above: Glycosaminoglycan biosynthesis - chondroitin sulfate / dermatan sulfate - Ciona intestinalis (yellow sea squirt)
KEGG pathway cin00532
Class: Metabolism > Glycan biosynthesis and metabolism

Modules complete in this genome
  Glycosaminoglycan biosynthesis, linkage tetrasaccharide (M00057)
  Glycosaminoglycan biosynthesis, chondroitin sulfate backbone (M00058)
